Purine nucleoside salvage in Pseudonocardia oroxyli

Class: Purine metabolism. Proteins placed by automatic annotation (unreviewed entries).

Member: purine-nucleoside phosphorylase (EC 2.4.2.1). Genes: SAMN05216377_102484 (A0A1G7GWW9)
  a purine 2'-deoxy-D-ribonucleoside + phosphate = a purine nucleobase + 2-deoxy-alpha-D-ribose 1-phosphate [RHEA:36431]
